One subsystem of 16bestgem Pylaiella littoralis, a genome-scale metabolic model of Pylaiella littoralis: 3 reactions and 6 genes.

reaction | equation | compartment | EC | gene rule | PMID
UTP:ammonia ligase(ADP-forming) | ATP + UTP + L-glutamine + H2O => 2 H+ + ADP + phosphate + CTP + L-glutamate | cytosol | - | (P_littoralis_Contig2_226_2) or (P_littoralis_Contig615_21_2) or (P_littoralis_Contig924_13_1) or (P_littoralis_Contig712_21_7) or (P_littoralis_Contig924_13_1 and P_littoralis_Contig615_21_2) | -
ATP diphosphohydrolase (phosphate-forming) | 2 H2O + CTP => 2 H+ + 2 phosphate + CMP | cytosol | - | (P_littoralis_Contig99_132_1) or (P_littoralis_Contig40_23_8) | -
UTP diphosphohydrolase | 2 H2O + UTP => 2 H+ + 2 phosphate + UMP | cytosol | - | (P_littoralis_Contig99_132_1) or (P_littoralis_Contig40_23_8) | -

Subsystem: UTP and CTP dephosphorylation II